Glycine betaine biosynthesis III

Organism: Triticum turgidum
Source: Plant Reactome R-TTU-1119579

Inferred computationally, by protein orthology, from the curated rice pathway; names of forms and residue numbers follow that pathway's proteins.

Parent pathway: Amino acid biosynthesis

Steps:

Reaction 1: betaine-aldehyde dehydrogenase
Inputs: BETALD + NAD+ + H2O
Outputs: BET + NADH
Compartment: chloroplast
Enzyme or catalyst: Betain aldehyde dehydrogenase, betaine-aldehyde dehydrogenase (NAD+) activity (EC 1.2.1.8)
Where:
  BETALD = betaine aldehyde
  BET = glycine betaine
  Betain aldehyde dehydrogenase = any of Homologues of BADH2, Homologues of BADH1
  Homologues of BADH2 = any of TRITD6Bv1G212670, TRITD6Av1G214200
  Homologues of BADH1 = any of TRITD2Av1G200340, TRITD2Bv1G163730

Members (4): TRITD2Av1G200340, TRITD2Bv1G163730, TRITD6Av1G214200, TRITD6Bv1G212670